L-proline biosynthesis in Runella rosea

Class: Amino-acid biosynthesis. Proteins placed by automatic annotation (unreviewed entries).

Sub-pathway: L-glutamate 5-semialdehyde from L-glutamate
Step 2 of 2: glutamate-5-semialdehyde dehydrogenase (EC 1.2.1.41). Genes: proA (DR864_13680, A0A344TJA6)
  L-glutamate 5-semialdehyde + phosphate + NADP(+) = L-glutamyl 5-phosphate + NADPH + H(+) [RHEA:19541]

Sub-pathway: L-proline from L-glutamate 5-semialdehyde
Step 1 of 1: pyrroline-5-carboxylate reductase (EC 1.5.1.2). Genes: proC (DR864_13730, A0A344TSB2)
  L-proline + NAD(+) = (S)-1-pyrroline-5-carboxylate + NADH + 2 H(+) [RHEA:14105]
  L-proline + NADP(+) = (S)-1-pyrroline-5-carboxylate + NADPH + 2 H(+) [RHEA:14109]

Not placed at a step:
Other members. Genes: rocD (DR864_22195, A0A344TNP6)
